Pathway: Valine, leucine and isoleucine biosynthesis - Mycobacterium adipatum
KEGG pathway madi00290
Organism: Mycobacterium adipatum (Prokaryotes > Bacteria > Actinomycetota > Mycobacterium)
The steps and any description are KEGG's general ones. This genome's genes are matched to them by orthology.
Only part of this genome's gene assignments is listed here.
Class: Metabolism > Amino acid metabolism

Valine/isoleucine biosynthesis, pyruvate => valine / 2-oxobutanoate => isoleucine (module M00019, complete in this genome)
Step 1: Pyruvate => (S)-2-Acetolactate. (S)-2-Acetolactate + CO2 <=> 2 Pyruvate (R00226, EC 2.2.1.6). Catalysed by acetolactate synthase I/II/III large subunit: A7U43_20450; acetolactate synthase I/III small subunit: A7U43_20445.
Step 2: (S)-2-Acetolactate <=> 3-Hydroxy-3-methyl-2-oxobutanoic acid (R05071, EC 1.1.1.86). Catalysed by ketol-acid reductoisomerase: A7U43_20440.
Step 3: 3-Hydroxy-3-methyl-2-oxobutanoic acid <=> (R)-2,3-Dihydroxy-3-methylbutanoate. (R)-2,3-Dihydroxy-3-methylbutanoate + NADP+ <=> 3-Hydroxy-3-methyl-2-oxobutanoic acid + NADPH + H+ (R04440, EC 1.1.1.86). Catalysed by ketol-acid reductoisomerase: A7U43_20440.
Alternative to steps 2-3: (S)-2-Acetolactate => (R)-2,3-Dihydroxy-3-methylbutanoate. (R)-2,3-Dihydroxy-3-methylbutanoate + NADP+ <=> (S)-2-Acetolactate + NADPH + H+ (R04439, EC 1.1.1.86). Catalysed by ketol-acid reductoisomerase: A7U43_20440.
Step 4: (R)-2,3-Dihydroxy-3-methylbutanoate => 3-Methyl-2-oxobutanoic acid. (R)-2,3-Dihydroxy-3-methylbutanoate <=> 3-Methyl-2-oxobutanoic acid + H2O (R04441, EC 4.2.1.9). Catalysed by dihydroxy-acid dehydratase: A7U43_01370, A7U43_16900.
Step 5: 3-Methyl-2-oxobutanoic acid => L-Valine. L-Valine + 2-Oxoglutarate <=> 3-Methyl-2-oxobutanoic acid + L-Glutamate (R01214, EC 2.6.1.42). Catalysed by branched-chain amino acid aminotransferase: A7U43_13530, A7U43_27130.
Step 6: New starting compound: 2-Oxobutanoate => (S)-2-Aceto-2-hydroxybutanoate. Pyruvate + 2-Oxobutanoate <=> (S)-2-Aceto-2-hydroxybutanoate + CO2 (R08648, EC 2.2.1.6). Catalysed by acetolactate synthase I/II/III large subunit: A7U43_20450; acetolactate synthase I/III small subunit: A7U43_20445.
Step 7: (S)-2-Aceto-2-hydroxybutanoate <=> (R)-3-Hydroxy-3-methyl-2-oxopentanoate (R05069, EC 1.1.1.86). Catalysed by ketol-acid reductoisomerase: A7U43_20440.
Step 8: (R)-3-Hydroxy-3-methyl-2-oxopentanoate <=> (R)-2,3-Dihydroxy-3-methylpentanoate. (R)-2,3-Dihydroxy-3-methylpentanoate + NADP+ <=> (R)-3-Hydroxy-3-methyl-2-oxopentanoate + NADPH + H+ (R05068, EC 1.1.1.86). Catalysed by ketol-acid reductoisomerase: A7U43_20440.
Step 9: (R)-2,3-Dihydroxy-3-methylpentanoate => (S)-3-Methyl-2-oxopentanoic acid. (R)-2,3-Dihydroxy-3-methylpentanoate <=> (S)-3-Methyl-2-oxopentanoic acid + H2O (R05070, EC 4.2.1.9). Catalysed by dihydroxy-acid dehydratase: A7U43_01370, A7U43_16900.
Step 10: (S)-3-Methyl-2-oxopentanoic acid => L-Isoleucine. L-Isoleucine + 2-Oxoglutarate <=> (S)-3-Methyl-2-oxopentanoic acid + L-Glutamate (R02199, EC 2.6.1.42). Catalysed by branched-chain amino acid aminotransferase: A7U43_13530, A7U43_27130.

Leucine biosynthesis, 2-oxoisovalerate => 2-oxoisocaproate (module M00432, complete in this genome)
Step 1: 3-Methyl-2-oxobutanoic acid + Acetyl-CoA => alpha-Isopropylmalate. alpha-Isopropylmalate + CoA <=> Acetyl-CoA + 3-Methyl-2-oxobutanoic acid + H2O (R01213, EC 2.3.3.13). Catalysed by 2-isopropylmalate synthase: A7U43_05310.
Step 2: alpha-Isopropylmalate <=> (2R,3S)-3-Isopropylmalate. alpha-Isopropylmalate <=> 2-Isopropylmaleate + H2O (R03968, EC 4.2.1.33). Catalysed by 3-isopropylmalate/(R)-2-methylmalate dehydratase large subunit: A7U43_20360; 3-isopropylmalate/(R)-2-methylmalate dehydratase small subunit: A7U43_20355. Then: (2R,3S)-3-Isopropylmalate <=> 2-Isopropylmaleate + H2O (R04001, EC 4.2.1.33). Catalysed by 3-isopropylmalate/(R)-2-methylmalate dehydratase large subunit: A7U43_20360; 3-isopropylmalate/(R)-2-methylmalate dehydratase small subunit: A7U43_20355.
Step 3: (2R,3S)-3-Isopropylmalate => 4-Methyl-2-oxopentanoate. (2R,3S)-3-Isopropylmalate + NAD+ <=> (2S)-2-Isopropyl-3-oxosuccinate + NADH + H+ (R04426, EC 1.1.1.85). Catalysed by 3-isopropylmalate dehydrogenase: A7U43_20420. Then: 4-Methyl-2-oxopentanoate + CO2 <=> (2S)-2-Isopropyl-3-oxosuccinate (R01652). Non-enzymatic.

Isoleucine biosynthesis, pyruvate => 2-oxobutanoate (module M00535, partly present)
Step 1: Pyruvate => (R)-2-Methylmalate. Reaction R07399.
Step 2: (R)-2-Methylmalate => 2-Methylmaleate. (R)-2-Methylmalate <=> 2-Methylmaleate + H2O (R03896, EC 4.2.1.35). Catalysed by 3-isopropylmalate/(R)-2-methylmalate dehydratase large subunit: A7U43_20360; 3-isopropylmalate/(R)-2-methylmalate dehydratase small subunit: A7U43_20355.
Step 3: 2-Methylmaleate => D-erythro-3-Methylmalate. 2-Methylmaleate + H2O <=> D-erythro-3-Methylmalate (R03898, EC 4.2.1.35). Catalysed by 3-isopropylmalate/(R)-2-methylmalate dehydratase large subunit: A7U43_20360; 3-isopropylmalate/(R)-2-methylmalate dehydratase small subunit: A7U43_20355.
Step 4: D-erythro-3-Methylmalate => 2-Oxobutanoate. 2-Oxobutanoate + CO2 + NADH + H+ <=> D-erythro-3-Methylmalate + NAD+ (R00994, EC 1.1.1.85). Catalysed by 3-isopropylmalate dehydrogenase: A7U43_20420.

Further reactions
L-Threonine => 2-Oxobutanoate. L-Threonine <=> 2-Oxobutanoate + Ammonia (R00996, EC 4.3.1.19). Catalysed by threonine dehydratase: A7U43_15535, A7U43_17130.
3-Methyl-2-oxobutanoic acid <=> L-Valine. L-Valine + Pyruvate <=> 3-Methyl-2-oxobutanoic acid + L-Alanine (R01215, EC 2.6.1.66). Catalysed by alanine-synthesizing transaminase: A7U43_27550.
L-Leucine <=> 4-Methyl-2-oxopentanoate. L-Leucine + 2-Oxoglutarate <=> 4-Methyl-2-oxopentanoate + L-Glutamate (R01090, EC 2.6.1.42). Catalysed by branched-chain amino acid aminotransferase: A7U43_13530, A7U43_27130.

Modules complete in this genome
Valine/isoleucine biosynthesis, pyruvate => valine / 2-oxobutanoate => isoleucine (M00019)
Isoleucine biosynthesis, threonine => 2-oxobutanoate => isoleucine (M00570)
Leucine biosynthesis, 2-oxoisovalerate => 2-oxoisocaproate (M00432)
